# Cell wall organisation > cell wall proteins > hydroxyproline-rich glycoprotein activities > arabinogalactan-protein activities > arabinogalactan protein glycosylation > hydroxyproline-O-galactosyltransferase (HPGT)

Organism: Lactuca sativa
Source: MapMan bin assignment (PLAZA 5.0)

Genes assigned to this bin (4):
- Lsat_1_v5_gn_1_43720
- Lsat_1_v5_gn_2_134401
- Lsat_1_v5_gn_6_20300
- Lsat_1_v5_gn_6_86141

Identifier: 21.4.1.1.5.2
Parent bin: Cell wall organisation > cell wall proteins > hydroxyproline-rich glycoprotein activities > arabinogalactan-protein activities > arabinogalactan protein glycosylation
